Linear furanocoumarin biosynthesis

Organism: Citrus sinensis
Source: Plant Reactome R-CSI-1119353; GO: coumarin biosynthetic process (GO:0009805)

Inferred computationally, by protein orthology, from the curated rice pathway; names of forms and residue numbers follow that pathway's proteins.

Part of: Secondary metabolism

Steps:

Step 1: umbelliferone+dimethylallyl-PP->demethylsuberosin+diphosphate
Reaction: umbelliferone + DMAPP => demethylsuberosin + PPi
Location: cytosol
Catalyst: Prenyltransferase, prenyltransferase activity (EC 2.5.1)
Where:
  DMAPP = prenyl diphosphate
  Prenyltransferase = any of orange1.1g019626m, orange1.1g009502m, Homologues of prenyltransferase (LOC_OS03G09060.1)
  Homologues of prenyltransferase (LOC_OS03G09060.1) = any of orange1.1g029099m, orange1.1g023777m, orange1.1g023826m, orange1.1g029112m, orange1.1g023874m, orange1.1g031079m

Members (8): orange1.1g009502m, orange1.1g019626m, orange1.1g023777m, orange1.1g023826m, orange1.1g023874m, orange1.1g029099m, orange1.1g029112m, orange1.1g031079m